# Cytoskeleton organisation > actin and tubulin folding > Prefoldin co-chaperone complex

Organism: Spirodela polyrhiza
Source: MapMan bin assignment (MapMan store resource 545)

Cytoskeleton organisation > actin and tubulin folding > Prefoldin co-chaperone complex > component PFD1 (1):
spipo5g0003500

Cytoskeleton organisation > actin and tubulin folding > Prefoldin co-chaperone complex > component PFD2 (1):
- spipo2g0013100

Cytoskeleton organisation > actin and tubulin folding > Prefoldin co-chaperone complex > component PFD3 (1):
spipo27g0009800

Cytoskeleton organisation > actin and tubulin folding > Prefoldin co-chaperone complex > component PFD4 (1):
- spipo9g0001400

Cytoskeleton organisation > actin and tubulin folding > Prefoldin co-chaperone complex > component PFD5 (1):
spipo17g0039200

Cytoskeleton organisation > actin and tubulin folding > Prefoldin co-chaperone complex > component PFD6 (1):
spipo25g0004400

Identifier: 20.3.2
Parent bin: Cytoskeleton organisation > actin and tubulin folding
Child terms with annotated genes: Cytoskeleton organisation > actin and tubulin folding > Prefoldin co-chaperone complex > component PFD1 (1); Cytoskeleton organisation > actin and tubulin folding > Prefoldin co-chaperone complex > component PFD2 (1); Cytoskeleton organisation > actin and tubulin folding > Prefoldin co-chaperone complex > component PFD3 (1); Cytoskeleton organisation > actin and tubulin folding > Prefoldin co-chaperone complex > component PFD4 (1); Cytoskeleton organisation > actin and tubulin folding > Prefoldin co-chaperone complex > component PFD5 (1); Cytoskeleton organisation > actin and tubulin folding > Prefoldin co-chaperone complex > component PFD6 (1)
